Galactose metabolism in Streptomyces bauhiniae

Class: Carbohydrate metabolism. Proteins placed by automatic annotation (unreviewed entries).

Member: galactokinase (EC 2.7.1.6). Genes: galK (E5083_23280, A0A4Z1CXH4)
  alpha-D-galactose + ATP = alpha-D-galactose 1-phosphate + ADP + H(+) [RHEA:13553]
Member: UDP-glucose--hexose-1-phosphate uridylyltransferase (EC 2.7.7.12). Genes: galT (E5083_23290, A0A4Z1CX20)
  alpha-D-galactose 1-phosphate + UDP-alpha-D-glucose = alpha-D-glucose 1-phosphate + UDP-alpha-D-galactose [RHEA:13989]
Member: UDP-glucose 4-epimerase (EC 5.1.3.2). Genes: galE (E5083_23285, A0A4Z1CXM7), galE (E5083_14050, A0A4Z1D482), galE (E5083_13690, A0A4Z1D7X6)
  UDP-alpha-D-glucose = UDP-alpha-D-galactose [RHEA:22168]
